Inositol phosphate metabolism in Silanimonas lenta DSM 16282
Subsystem of AGORA2 Silanimonas lenta DSM 16282, a genome-scale metabolic model of Silanimonas lenta DSM 16282, version 2.01. It holds 3 reactions and 1 gene.

1. Myo-Inositol 1-Phosphatase (MI1PP), EC 3.1.3.25
   H2O + 1D-myo-inositol 1-phosphate(2-) -> myo-inositol + phosphate  (cytosol)
   Genes: g.207277.CDS.845

2. Myo-Inositol 3-Phosphatase (MI3PP), EC 3.1.3.25
   H2O + 1D-myo-inositol 3-phosphate(2-) -> myo-inositol + phosphate  (cytosol)
   Genes: g.207277.CDS.845

3. Myo-Inositol 4-Phosphatase (MI4PP), EC 3.1.3.25
   H2O + 1D-myo-inositol 4-phosphate(2-) -> myo-inositol + phosphate  (cytosol)
   Genes: g.207277.CDS.845